Protoheme biosynthesis in Flammeovirga pectinis

Class: Porphyrin-containing compound metabolism. Proteins placed by automatic annotation (unreviewed entries).

Sub-pathway: protoheme from protoporphyrin-IX
Step 1 of 1: protoporphyrin ferrochelatase (EC 4.98.1.1); coproporphyrin ferrochelatase (EC 4.99.1.9). Genes: hemH (EI427_05850, A0A3S9P0Q2)
  heme b + 2 H(+) = protoporphyrin IX + Fe(2+) [RHEA:22584]
  Fe-coproporphyrin III + 2 H(+) = coproporphyrin III + Fe(2+) [RHEA:49572]

Not placed at a step:
Member: coproporphyrinogen III oxidase (coproporphyrin-forming) (EC 1.3.3.15). Genes: hemG (EI427_07245, A0A3S9P1I5)
  coproporphyrinogen III + 3 O2 = coproporphyrin III + 3 H2O2 [RHEA:43436]
